Organism: Quercus lobata
Source: MapMan bin assignment (PLAZA 5.0)

Genes assigned to this bin (2):
- LOC115976627 (ubiquitin-40S ribosomal protein S27a)
- LOC115978798 (Ribosomal protein S27a / Ubiquitin family protein)

MapMan bin: Protein biosynthesis > ribosome biogenesis > small ribosomal subunit (SSU) > SSU proteome > component RPS27a
Identifier: 17.1.3.1.29
Parent bin: Protein biosynthesis > ribosome biogenesis > small ribosomal subunit (SSU) > SSU proteome
